# RNA processing > organelle machinery > pre-mRNA splicing > plastidial RNA splicing > group-II intron splicing > splicing factor (mTERF4)

Organism: Musa acuminata
Source: MapMan bin assignment (PLAZA 5.0)

Genes assigned to this bin (1):
- Ma03_g26060

Identifier: 16.11.4.1.1.6
Parent bin: RNA processing > organelle machinery > pre-mRNA splicing > plastidial RNA splicing > group-II intron splicing
